Organism: Planktosalinus lacus. Proteins placed by automatic annotation (unreviewed entries).

Sub-pathway: (S)-3-hydroxy-3-methylglutaryl-CoA from (R)-mevalonate
Step 1 of 1: hydroxymethylglutaryl-CoA reductase (EC 1.1.1.88). Genes: mvaA (GCM10011312_12190, A0A8J2Y9Q6)
  (R)-mevalonate + 2 NAD(+) + CoA = (3S)-3-hydroxy-3-methylglutaryl-CoA + 2 NADH + 2 H(+) [RHEA:14833]

Pathway: (R)-mevalonate degradation (metabolic intermediate metabolism) in Planktosalinus lacus.
